Organism: Homo sapiens
Evidence: text mining, prediction, high-throughput screens or automatic expansion of pathway diagrams; not curated as such by hand

Text-mined or predicted regulation:
1. Signalling regulators without a cited paper, each acts on [this gene product]: SRC [Li2012]
2. MYB (Transcriptional activator Myb) induces transcription of [this gene product] [GEREDB; PMID 20383148]
3. Transcription factors without a cited paper, each regulates transcription of [this gene product]: ATF2, BCL11A, FOXM1, MEIS1, NFIC, NFKB1, NFKB2, PAX5, POU2F2, STAT5A, STAT5B, ZBED1 [ReMap, DoRothEA confidence D]; BATF, RUNX3 [ARACNe-GTEx, ReMap, DoRothEA confidence C]; CEBPA, CTCF, EGR1, ETS1, FOXA1, GATA3, MITF, SPI1, TAL1, TFAP2C [PAZAR, DoRothEA confidence D]; EBF1 [ENCODE-proximal]; EP300 [ENCODE-distal]
4. Phosphorylation at Tyr281 by LYN [PhosphoNetworks]; SRC [Li2012]
5. Phosphorylation at Tyr307 by SRC [Li2012]
6. Phosphorylation at Tyr327 by SRC [Li2012]

Target: SLAMF1
Identifier: Q13291
Protein name: Signaling lymphocytic activation molecule